Pathway: Arginine biosynthesis - Rhodococcus antarcticus
KEGG pathway rant00220
Organism: Rhodococcus antarcticus (Prokaryotes > Bacteria > Actinomycetota > Rhodococcus)
The steps and any description are KEGG's general ones. This genome's genes are matched to them by orthology.
Class: Metabolism > Amino acid metabolism

## Ornithine-ammonia cycle (module M00978, complete in this genome)
(1) Ammonia => L-Glutamine. ATP + L-Glutamate + Ammonia <=> ADP + Orthophosphate + L-Glutamine (R00253, EC 6.3.1.2). Catalysed by glutamine synthetase: glnA (RHODO2019_10245), glnA (RHODO2019_10275).
(2) L-Glutamine => Carbamoyl phosphate. 2 ATP + L-Glutamine + HCO3- + H2O <=> 2 ADP + Orthophosphate + L-Glutamate + Carbamoyl phosphate (R00575, EC 6.3.5.5). Catalysed by carbamoyl-phosphate synthase large subunit: carB (RHODO2019_06935); carbamoyl-phosphate synthase small subunit: carA (RHODO2019_06930).
(3) Carbamoyl phosphate => L-Citrulline. Carbamoyl phosphate + L-Ornithine <=> Orthophosphate + L-Citrulline (R01398, EC 2.1.3.3). Catalysed by ornithine carbamoyltransferase: argF (RHODO2019_08650), argF (RHODO2019_08930).
(4) L-Citrulline => N-(L-Arginino)succinate. ATP + L-Citrulline + L-Aspartate <=> AMP + Diphosphate + N-(L-Arginino)succinate (R01954, EC 6.3.4.5). Catalysed by argininosuccinate synthase: RHODO2019_08920.
(5) N-(L-Arginino)succinate => L-Arginine. N-(L-Arginino)succinate <=> Fumarate + L-Arginine (R01086, EC 4.3.2.1). Catalysed by argininosuccinate lyase: argH (RHODO2019_08915).
(6) L-Arginine => CO2 + Ammonia. L-Arginine + 2 H2O <=> L-Ornithine + CO2 + 2 Ammonia (R13308, EC 3.5.3.27). Catalysed by arginine dihydrolase: RHODO2019_02055.

## Ornithine biosynthesis, glutamate => ornithine (module M00028, complete in this genome)
(1) L-Glutamate => N-Acetyl-L-glutamate. Acetyl-CoA + L-Glutamate <=> CoA + N-Acetyl-L-glutamate (R00259, EC 2.3.1.1). Catalysed by amino-acid N-acetyltransferase: RHODO2019_05170; glutamate N-acetyltransferase / amino-acid N-acetyltransferase: argJ (RHODO2019_08945); N-acetylglutamate synthase: RHODO2019_14610.
(2) N-Acetyl-L-glutamate => N-Acetyl-L-glutamate 5-phosphate. ATP + N-Acetyl-L-glutamate <=> ADP + N-Acetyl-L-glutamate 5-phosphate (R02649, EC 2.7.2.8). Catalysed by acetylglutamate kinase: argB (RHODO2019_08940).
(3) N-Acetyl-L-glutamate 5-phosphate => N-Acetyl-L-glutamate 5-semialdehyde. N-Acetyl-L-glutamate 5-semialdehyde + Orthophosphate + NADP+ <=> N-Acetyl-L-glutamate 5-phosphate + NADPH + H+ (R03443, EC 1.2.1.38). Catalysed by N-acetyl-gamma-glutamyl-phosphate reductase: argC (RHODO2019_08950).
(4) N-Acetyl-L-glutamate 5-semialdehyde => N-Acetylornithine. N-Acetylornithine + 2-Oxoglutarate <=> N-Acetyl-L-glutamate 5-semialdehyde + L-Glutamate (R02283, EC 2.6.1.11). Catalysed by acetylornithine/N-succinyldiaminopimelate aminotransferase: RHODO2019_08935.
(5) N-Acetylornithine <=> L-Ornithine. N-Acetylornithine + L-Glutamate <=> L-Ornithine + N-Acetyl-L-glutamate (R02282, EC 2.3.1.35). Catalysed by glutamate N-acetyltransferase / amino-acid N-acetyltransferase: argJ.

## Further reactions
- L-Glutamate <=> Ammonia. L-Glutamate + NAD+ + H2O <=> 2-Oxoglutarate + Ammonia + NADH + H+ (R00243, EC 1.4.1.2). Catalysed by glutamate dehydrogenase: RHODO2019_11575.
- Ammonia <=> Carbamoyl phosphate. ATP + Ammonia + HCO3- <=> ADP + Carbamoyl phosphate + H2O (R00150, EC 2.7.2.2). Catalysed by carbamate kinase: RHODO2019_08645.
- L-Glutamate <=> Ammonia. L-Glutamate + NADP+ + H2O <=> 2-Oxoglutarate + Ammonia + NADPH + H+ (R00248, EC 1.4.1.4). Catalysed by glutamate dehydrogenase (NADP+): gdhA (RHODO2019_02885).
- L-Arginine <=> L-Citrulline. L-Arginine + H2O <=> L-Citrulline + Ammonia (R00552, EC 3.5.3.6). Catalysed by arginine deiminase: RHODO2019_08655, arcA (RHODO2019_15880).
- L-Glutamine => Ammonia. L-Glutamine + H2O <=> L-Glutamate + Ammonia (R00256, EC 3.5.1.2, 6.3.5.5). Catalysed by carbamoyl-phosphate synthase large subunit: carB; carbamoyl-phosphate synthase small subunit: carA; phosphoribosylformylglycinamidine synthase subunit PurQ / glutaminase: purQ (RHODO2019_00655).
- 2-Oxoglutarate => L-Glutamate. L-Alanine + 2-Oxoglutarate <=> Pyruvate + L-Glutamate (R00258, EC 2.6.1.2). Catalysed by alanine-synthesizing transaminase: RHODO2019_00360.

## Compounds on the reference map, across all species
CO2; Ammonia; L-Glutamate; 2-Oxoglutarate; L-Aspartate; L-Arginine; L-Glutamine; L-Ornithine; Urea; Fumarate; Carbamoyl phosphate; L-Citrulline; N-Acetylornithine; N-Acetyl-L-glutamate; Urea-1-carboxylate; N-Acetyl-L-glutamate 5-semialdehyde; N-(L-Arginino)succinate; N-Acetyl-L-glutamate 5-phosphate; N-Acetyl-L-citrulline; LysW-L-glutamate; LysW-L-glutamyl 5-phosphate; LysW-L-glutamate 5-semialdehyde; LysW-L-ornithine

## Modules complete in this genome
- Ornithine biosynthesis, glutamate => ornithine (M00028)
- Arginine biosynthesis, ornithine => arginine (M00844)
- Ornithine-ammonia cycle (M00978)

## Related pathways
- Citrate cycle (TCA cycle); Pyrimidine metabolism; Alanine, aspartate and glutamate metabolism; Arginine and proline metabolism; D-Amino acid metabolism; Nitrogen metabolism
